AMP biosynthesis via de novo pathway in Gasterosteus aculeatus aculeatus

Class: Purine metabolism. Proteins placed by automatic annotation (unreviewed entries).

Sub-pathway: AMP from IMP
Step 1 of 2: adenylosuccinate synthase (EC 6.3.4.4). Genes: ADSSL1 (G3NSJ9), ENSGACG00000010492.2 (G3P8G3), ENSGACG00000020288.2 (G3QA93)
  IMP + L-aspartate + GTP = N(6)-(1,2-dicarboxyethyl)-AMP + GDP + phosphate + 2 H(+) [RHEA:15753]
Step 2 of 2: adenylosuccinate lyase (EC 4.3.2.2). Genes: ENSGACG00000008181.2 (G3P002)
  (2S)-2-[5-amino-1-(5-phospho-beta-D-ribosyl)imidazole-4-carboxamido]succinate = 5-amino-1-(5-phospho-beta-D-ribosyl)imidazole-4-carboxamide + fumarate [RHEA:23920]
  N(6)-(1,2-dicarboxyethyl)-AMP = fumarate + AMP [RHEA:16853]
